# RNA biosynthesis > transcriptional regulation > B3  transcription factor superfamily > transcription factor (RAV/NGATHA)

Organism: Petunia axillaris
Source: MapMan bin assignment (PLAZA 5.0)

Genes assigned to this bin (9):
Peaxi162Scf00013g01518, Peaxi162Scf00074g00005, Peaxi162Scf00086g00063, Peaxi162Scf00096g00099, Peaxi162Scf00207g00109, Peaxi162Scf00380g00041, Peaxi162Scf00652g10013, Peaxi162Scf01257g00004, Peaxi162Scf01464g00006

Identifier: 15.5.5.3
Parent bin: RNA biosynthesis > transcriptional regulation > B3  transcription factor superfamily
